Heme O biosynthesis in Enterobacter cloacae subsp. cloacae ATCC 13047

Class: Porphyrin-containing compound metabolism. Proteins placed by automatic annotation (unreviewed entries).

Sub-pathway: heme O from protoheme
Step 1 of 1: heme o synthase (EC 2.5.1.141). Genes: cyoE (ECL_01185, A0A0H3CHH5)
  heme b + (2E,6E)-farnesyl diphosphate + H2O = Fe(II)-heme o + diphosphate [RHEA:28070]
